Aeromicrobium_sp__Leaf245_SEED_model (roschlec/phdproject): Phenylalanine metabolism
Organism: Aeromicrobium sp. Leaf245
9 reactions and 15 genes.
The model file names no subsystems; reactions are grouped by the subsystem or pathway that their identifiers have in BiGG, VMH, KEGG or MetaCyc, so a group may be only a fragment of its pathway.

1. 2-phenylacetamide amidohydrolase, EC 3.5.1.4
   H2O + H+ + 2-Phenylacetamide <=> NH3 + PACT  (cytosol_0)
   Genes: fig|1736306.4.peg.1231 or fig|1736306.4.peg.1050 or fig|1736306.4.peg.1228

2. 3 2 hydroxyphenylpropanoate NADH2 oxygen oxidoreductase3 hydroxylating, EC 1.14.13.4
   NADH + O2 + H+ + Melilotate => H2O + NAD + 2,3-Dihydroxyphenylpropanoate  (cytosol_0)
   Genes: fig|1736306.4.peg.747

3. L Phenylalanine tetrahydrobiopterin oxygen oxidoreductase 4 hydroxylating, EC 1.14.16.1
   O2 + L-Phenylalanine + Tetrahydrobiopterin => H2O + L-Tyrosine + Dihydrobiopterin  (cytosol_0)
   Genes: fig|1736306.4.peg.3118

4. L phenylalanine carboxy lyase phenylethylamine forming, EC 4.1.1.28, 4.1.1.53
   L-Phenylalanine + H+ => CO2 + Phenethylamine  (cytosol_0)
   Genes: fig|1736306.4.peg.200

5. (S)-3-hydroxyacyl-CoA:NAD+ oxidoreductase, EC 1.1.1.157, 1.1.1.35
   NAD + 4 H+ + (3S)-3-Hydroxyadipyl-CoA <=> NADH + 3-Oxoadipyl-CoA  (cytosol_0)
   Genes: ((fig|1736306.4.peg.3093 or fig|1736306.4.peg.3219 or fig|1736306.4.peg.47 or fig|1736306.4.peg.2763 or fig|1736306.4.peg.3234 or fig|1736306.4.peg.1464) and fig|1736306.4.peg.2763) or (fig|1736306.4.peg.47 or fig|1736306.4.peg.3093 or fig|1736306.4.peg.3219 or fig|1736306.4.peg.3234 or fig|1736306.4.peg.1464 or fig|1736306.4.peg.2763)

6. 2E 3 3 hydroxyphenylprop 2 enoate NADH oxygen oxidoreductase 2 hydroxylating, EC 1.14.13.127
   NADH + O2 + H+ + 3-Coumaric acid => H2O + NAD + 2,3-dihydroxicinnamic acid  (cytosol_0)
   Genes: fig|1736306.4.peg.747

7. 3 3 hydroxyphenylpropanoate NADH oxygen oxidoreductase 2 hydroxylating, EC 1.14.13.127
   NADH + O2 + H+ + Dihydro-3-coumaric acid => H2O + NAD + 2,3-Dihydroxyphenylpropanoate  (cytosol_0)
   Genes: fig|1736306.4.peg.747

8. L-Phenylalanine:2-oxoglutarate aminotransferase, EC 2.6.1.1, 2.6.1.5, 2.6.1.57
   2-Oxoglutarate + L-Phenylalanine <=> L-Glutamate + Phenylpyruvate  (cytosol_0)
   Genes: fig|1736306.4.peg.2582 and fig|1736306.4.peg.2334

9. Phenylpyruvate:oxygen oxidoreductase (hydroxylating,decarboxylating), EC 1.13.11.27
   O2 + Phenylpyruvate => CO2 + 2-Hydroxyphenylacetate  (cytosol_0)
   Genes: fig|1736306.4.peg.603 or fig|1736306.4.peg.603

Genes: fig|1736306.4.peg.1231, fig|1736306.4.peg.1050, fig|1736306.4.peg.1228, fig|1736306.4.peg.747, fig|1736306.4.peg.603, fig|1736306.4.peg.3118, fig|1736306.4.peg.200, fig|1736306.4.peg.3093, fig|1736306.4.peg.3219, fig|1736306.4.peg.47, fig|1736306.4.peg.2763, fig|1736306.4.peg.3234, fig|1736306.4.peg.1464, fig|1736306.4.peg.2582, fig|1736306.4.peg.2334